Pathway: Biosynthesis of various siderophores - Agarivorans sp. OAG1
KEGG pathway agar00975
Organism: Agarivorans sp. OAG1 (Prokaryotes > Bacteria > other Gammaproteobacteria > Agarivorans)
The steps and any description are KEGG's general ones. This genome's genes are matched to them by orthology.
Class: Metabolism > Biosynthesis of other secondary metabolites

Aerobactin biosynthesis, lysine => aerobactin (module M00918, partly present)
(1) L-Lysine => N6-Hydroxy-L-lysine. L-Lysine + Oxygen + NADPH + H+ <=> N6-Hydroxy-L-lysine + NADP+ + H2O (R00448, EC 1.14.13.59). Catalysed by lysine N6-hydroxylase: iucD (OAG1_07840).
(2) N6-Hydroxy-L-lysine => N6-Acetyl-N6-hydroxy-L-lysine. Reaction R03168. No gene is listed for this step.
(3) N6-Acetyl-N6-hydroxy-L-lysine + Citrate => N2-Citryl-N6-acetyl-N6-hydroxy-L-lysine. Reaction R10090. No gene is listed for this step.
(4) N2-Citryl-N6-acetyl-N6-hydroxy-L-lysine => Aerobactin. N2-Citryl-N6-acetyl-N6-hydroxy-L-lysine + N6-Acetyl-N6-hydroxy-L-lysine + ATP <=> Aerobactin + AMP + Diphosphate (R10091, EC 6.3.2.39). Catalysed by aerobactin synthase: iucC (OAG1_07920).
